A KEGG organism pathway
Organism: Stieleria neptunia (Prokaryotes > Bacteria > Planctomycetota > Stieleria)
The steps and any description are KEGG's general ones. This genome's genes are matched to them by orthology.

Reaction sequence 1 (genes listed for only part of it)
Step 1: L-Glutamate => 4-Aminobutanoate. Reaction R00261. No gene is listed for this step.
Step 2: 4-Aminobutanoate <=> Succinate semialdehyde. 4-Aminobutanoate + 2-Oxoglutarate <=> Succinate semialdehyde + L-Glutamate (R01648, EC 2.6.1.19). Catalysed by 4-aminobutyrate aminotransferase: gabT (Enr13x_70170).
Step 3: Succinate semialdehyde => Succinate. Succinate semialdehyde + NAD+ + H2O <=> Succinate + NADH + H+ (R00713, EC 1.2.1.16). Catalysed by succinate-semialdehyde dehydrogenase / glutarate-semialdehyde dehydrogenase: gabD1 (Enr13x_16280). Alternatively: Succinate semialdehyde + NADP+ + H2O <=> Succinate + NADPH + H+ (R00714, EC 1.2.1.16, 1.2.1.79). Catalysed by succinate-semialdehyde dehydrogenase / glutarate-semialdehyde dehydrogenase: gabD1.

Further reactions
Acetyl-CoA <=> Acetoacetyl-CoA. 2 Acetyl-CoA <=> CoA + Acetoacetyl-CoA (R00238, EC 2.3.1.16, 2.3.1.9). Catalysed by acetyl-CoA C-acetyltransferase: bktB (Enr13x_12830); acetyl-CoA acyltransferase: phbA (Enr13x_49140).
Succinate <=> Fumarate. Quinone + Succinate <=> Hydroquinone + Fumarate (R02164, EC 1.3.5.1). Catalysed by succinate dehydrogenase flavoprotein subunit: frdA (Enr13x_44480); succinate dehydrogenase iron-sulfur subunit: frdB (Enr13x_44470); succinate dehydrogenase cytochrome b subunit: sdhC (Enr13x_44490).
Pyruvate => (S)-2-Acetolactate. (S)-2-Acetolactate + CO2 <=> 2 Pyruvate (R00226, EC 2.2.1.6). Catalysed by acetolactate synthase I/II/III large subunit: ilvG (Enr13x_10500); acetolactate synthase I/III small subunit: ilvH (Enr13x_63310).
Pyruvate => Acetyl-CoA. 2 Reduced ferredoxin + Acetyl-CoA + CO2 + 2 H+ <=> 2 Oxidized ferredoxin + Pyruvate + CoA (R01196, EC 1.2.7.1, 1.2.7.11). Catalysed by 2-oxoglutarate/2-oxoacid ferredoxin oxidoreductase subunit alpha: korA (Enr13x_40230); 2-oxoglutarate/2-oxoacid ferredoxin oxidoreductase subunit beta: korB (Enr13x_40240); pyruvate-ferredoxin/flavodoxin oxidoreductase: nifJ (Enr13x_23160).
Crotonoyl-CoA <=> (S)-3-Hydroxybutanoyl-CoA. (S)-3-Hydroxybutanoyl-CoA <=> Crotonoyl-CoA + H2O (R03026, EC 4.2.1.17). Catalysed by 3-hydroxyacyl-CoA dehydrogenase / enoyl-CoA hydratase / 3-hydroxybutyryl-CoA epimerase: fadJ (Enr13x_49150); 3-hydroxyacyl-CoA dehydrogenase / enoyl-CoA hydratase / 3-hydroxybutyryl-CoA epimerase / enoyl-CoA isomerase: fadB (Enr13x_44540).
(S)-3-Hydroxybutanoyl-CoA <=> Acetoacetyl-CoA. (S)-3-Hydroxybutanoyl-CoA + NAD+ <=> Acetoacetyl-CoA + NADH + H+ (R01975, EC 1.1.1.35). Catalysed by 3-hydroxyacyl-CoA dehydrogenase / enoyl-CoA hydratase / 3-hydroxybutyryl-CoA epimerase: fadJ; 3-hydroxyacyl-CoA dehydrogenase / enoyl-CoA hydratase / 3-hydroxybutyryl-CoA epimerase / enoyl-CoA isomerase: fadB.
(S)-3-Hydroxybutanoyl-CoA <=> (R)-3-Hydroxybutanoyl-CoA (R03276, EC 5.1.2.3). Catalysed by 3-hydroxyacyl-CoA dehydrogenase / enoyl-CoA hydratase / 3-hydroxybutyryl-CoA epimerase: fadJ; 3-hydroxyacyl-CoA dehydrogenase / enoyl-CoA hydratase / 3-hydroxybutyryl-CoA epimerase / enoyl-CoA isomerase: fadB.
(R)-3-Hydroxybutanoyl-CoA <=> Acetoacetyl-CoA. (R)-3-Hydroxybutanoyl-CoA + NADP+ <=> Acetoacetyl-CoA + NADPH + H+ (R01977, EC 1.1.1.36). Catalysed by acetoacetyl-CoA reductase: fabG_3 (Enr13x_12840).
(R)-3-Hydroxybutanoyl-CoA <=> Poly-beta-hydroxybutyrate. n (R)-3-Hydroxybutanoyl-CoA <=> Poly-beta-hydroxybutyrate + n CoA (R04254, EC 2.3.1.304). Catalysed by poly[(R)-3-hydroxyalkanoate] polymerase subunit PhaC: phbC_1 (Enr13x_12770), phbC_2 (Enr13x_12860).
Glutaconyl-1-CoA => Crotonoyl-CoA. Glutaconyl-1-CoA <=> Crotonoyl-CoA + CO2 (R03028, EC 1.3.8.6, 7.2.4.5). Catalysed by carboxybiotin decarboxylase: gcdB_1 (Enr13x_02230), gcdB_2 (Enr13x_12950); glutaconyl-CoA/methylmalonyl-CoA decarboxylase subunit gamma: gcdC (Enr13x_12930); glutaconyl-CoA/methylmalonyl-CoA decarboxylase subunit delta: Enr13x_12940.

The pathway described above: Butanoate metabolism - Stieleria neptunia
KEGG pathway snep00650
Class: Metabolism > Carbohydrate metabolism
